One subsystem of EMBL GEMs Rhodospirillum rubrum ATCC 11170, a genome-scale metabolic model of Rhodospirillum rubrum ATCC 11170: 21 reactions and 30 genes.
The model file names no subsystems; reactions are grouped by the subsystem or pathway that their identifiers have in BiGG, VMH, KEGG or MetaCyc, so a group may be only a fragment of its pathway.

- Ethanol + Nicotinamide adenine dinucleotide phosphate <-> Acetaldehyde + H+ + Nicotinamide adenine dinucleotide phosphate - reduced in the cytosol. Alcohol dehydrogenase (ethanol, NADP) (EC 1.1.1.1, 1.1.1.184, 1.1.1.2), encoded by YP_426591.1.
- D-Glycerate 2-phosphate <-> H2O + Phosphoenolpyruvate in the cytosol. Enolase (EC 4.2.1.11), encoded by YP_426972.1.
- ADP + H+ + Phosphoenolpyruvate -> ATP + Pyruvate in the cytosol. Pyruvate kinase (EC 2.7.1.40), encoded by YP_425510.1 or YP_427552.1.
- Coenzyme A + Pyruvate + 2 Oxidized ferredoxin -> Acetyl-CoA + CO2 + H+ + 2 Reduced ferredoxin in the cytosol. Pyruvate-ferredoxin oxidoreductase (EC 1.2.7.1, 1.2.7.11), encoded by YP_427485.1.
- Beta D glucose 6 phosphate <-> D-Fructose 6-phosphate in the cytosol. Glucose 6 phosphate isomerase (EC 5.3.1.9), no gene assigned.
- ATP + D-Fructose 6-phosphate -> ADP + D-Fructose 1,6-bisphosphate + H+ in the cytosol. Phosphofructokinase (EC 2.7.1.11), encoded by YP_426135.1 or YP_428488.1.
- D-Fructose 1,6-bisphosphate <-> Dihydroxyacetone phosphate + Glyceraldehyde 3-phosphate in the cytosol. Fructose-bisphosphate aldolase (EC 4.1.2.13), encoded by YP_425687.1 or YP_426433.1 or YP_427596.1.
- Dihydroxyacetone phosphate <-> Glyceraldehyde 3-phosphate in the cytosol. Triose-phosphate isomerase (EC 5.3.1.1), encoded by YP_425313.1 or YP_426446.1 or YP_426976.1.
- Glyceraldehyde 3-phosphate + Nicotinamide adenine dinucleotide + Phosphate <-> 3-Phospho-D-glyceroyl phosphate + H+ + Nicotinamide adenine dinucleotide - reduced in the cytosol. Glyceraldehyde-3-phosphate dehydrogenase (EC 1.2.1.59), encoded by YP_425314.1.
- 3-Phospho-D-glycerate + ATP <-> 3-Phospho-D-glyceroyl phosphate + ADP in the cytosol. Phosphoglycerate kinase (EC 2.7.2.3), encoded by YP_425313.1.
- D-Fructose 1,6-bisphosphate + H2O -> D-Fructose 6-phosphate + Phosphate in the cytosol. Fructose-bisphosphatase (EC 3.1.3.11), encoded by YP_427490.1 or YP_427496.1 or YP_428247.1.
- D-Glucose 6-phosphate <-> D-Fructose 6-phosphate in the cytosol. Glucose-6-phosphate isomerase (EC 5.3.1.9), encoded by YP_428031.1.
- ATP + D-Glucose -> ADP + D-Glucose 6-phosphate + H+ in the cytosol. Hexokinase (D-glucose:ATP) (EC 2.7.1.2), encoded by YP_427573.1.
- GTP + Oxaloacetate -> CO2 + GDP + Phosphoenolpyruvate in the cytosol. PEPCK re (EC 4.1.1.32), encoded by YP_428500.1.
- D-Glycerate 2-phosphate <-> 3-Phospho-D-glycerate in the cytosol. Phosphoglycerate mutase (EC 5.4.2.12), encoded by YP_426322.1 or YP_426554.1.
- Glycogen -> Branching glycogen in the cytosol. 1,4-alpha-glucan branching enzyme (glycogen -> bglycogen) (EC 2.4.1.18), encoded by YP_427660.1.
- Branching glycogen + Phosphate -> D-Glucose 1-phosphate in the cytosol. Glycogen phosphorylase (EC 2.4.1.1), encoded by YP_427331.1.
- ATP + D-Glucose 1-phosphate + H+ -> ADPglucose + Diphosphate in the cytosol. Glucose-1-phosphate adenylyltransferase (EC 2.7.7.27), encoded by YP_427204.1 or YP_427333.1.
- ADPglucose -> ADP + Glycogen + H+ in the cytosol. Glycogen synthase (ADPGlc) (EC 2.4.1.21), encoded by YP_427332.1 or YP_428428.1.
- Glycogen + Phosphate -> D-Glucose 1-phosphate in the cytosol. Glycogen phosphorylase, encoded by YP_427331.1 or YP_427660.1.
- Branching glycogen -> Glycogen in the cytosol. Glycogen debranching enzyme (bglycogen -> glycogen) (EC 2.4.1.18), encoded by YP_425596.1 or YP_426693.1.

Genes: YP_426591.1, YP_426972.1, YP_425687.1, YP_426433.1, YP_427596.1, YP_427490.1, YP_427496.1, YP_428247.1, YP_425314.1, YP_427660.1, YP_427331.1, YP_427332.1, YP_428428.1, YP_425596.1, YP_426693.1, YP_427204.1, YP_427333.1, YP_427573.1, YP_428500.1, YP_426135.1, YP_428488.1, YP_428031.1, YP_425313.1, YP_426322.1, YP_426554.1, YP_427485.1, YP_425510.1, YP_427552.1, YP_426446.1, YP_426976.1

Subsystem: Glycolysis / Gluconeogenesis